Glycerophospholipid metabolism - Candidatus Nitrosotenuis cloacae
KEGG pathway tah00564
Organism: Candidatus Nitrosotenuis cloacae (Prokaryotes > Archaea > Nitrososphaerota > Nitrosotenuis)
Derived from the reference map by orthology, which does not show that the pathway is active here.
Class: Metabolism > Lipid metabolism

[Reactions]
* Glycerone phosphate => sn-Glycerol 1-phosphate. sn-Glycerol 1-phosphate + NAD+ <=> Glycerone phosphate + NADH + H+ (R05679, EC 1.1.1.261). Catalysed by glycerol-1-phosphate dehydrogenase [NAD(P)+]: SU86_006330.
* sn-Glycerol 1-phosphate => 3-(O-Geranylgeranyl)-sn-glycerol 1-phosphate. Geranylgeranyl diphosphate + sn-Glycerol 1-phosphate <=> Diphosphate + 3-(O-Geranylgeranyl)-sn-glycerol 1-phosphate (R04158, EC 2.5.1.41). Catalysed by phosphoglycerol geranylgeranyltransferase: SU86_006215.
* 2,3-Bis-(O-geranylgeranyl)-sn-glycerol 1-phosphate => 2,3-Bis-(O-phytanyl)-sn-glycerol 1-phosphate. 2,3-Bis-(O-phytanyl)-sn-glycerol 1-phosphate + 8 NAD+ <=> 2,3-Bis-(O-geranylgeranyl)-sn-glycerol 1-phosphate + 8 NADH + 8 H+ (R10325, EC 1.3.1.101). Catalysed by digeranylgeranylglycerophospholipid reductase: SU86_003010, SU86_000125.
* 2,3-Bis-(O-geranylgeranyl)-sn-glycerol 1-phosphate => 2,3-Bis-(O-phytanyl)-sn-glycerol 1-phosphate. 2,3-Bis-(O-phytanyl)-sn-glycerol 1-phosphate + 8 NADP+ <=> 2,3-Bis-(O-geranylgeranyl)-sn-glycerol 1-phosphate + 8 NADPH + 8 H+ (R10326, EC 1.3.1.101). Catalysed by digeranylgeranylglycerophospholipid reductase: SU86_003010, SU86_000125.
* 2,3-Bis-(O-geranylgeranyl)-sn-glycerol 1-phosphate => 2,3-Bis-(O-phytanyl)-sn-glycerol 1-phosphate. 2,3-Bis-(O-phytanyl)-sn-glycerol 1-phosphate + Acceptor <=> 2,3-Bis-(O-geranylgeranyl)-sn-glycerol 1-phosphate + Reduced acceptor (R10331, EC 1.3.7.11). Catalysed by digeranylgeranylglycerophospholipid reductase: SU86_003010, SU86_000125.
* Glycerone phosphate => sn-Glycerol 1-phosphate. sn-Glycerol 1-phosphate + NADP+ <=> Glycerone phosphate + NADPH + H+ (R05680, EC 1.1.1.261). Catalysed by glycerol-1-phosphate dehydrogenase [NAD(P)+]: SU86_006330.
